# Glyoxylate and dicarboxylate metabolism - Pectobacterium polonicum
KEGG pathway ppoo00630
Organism: Pectobacterium polonicum (Prokaryotes > Bacteria > Enterobacteria > Pectobacterium)
Genes are placed on KEGG's reference pathway by orthology. The organism may not use every step.
Class: Metabolism > Carbohydrate metabolism

Glyoxylate cycle (module M00012, complete in this genome)
1) Acetyl-CoA + Oxaloacetate <=> Citrate. Citrate + CoA <=> Acetyl-CoA + H2O + Oxaloacetate (R00351, EC 2.3.3.1). Catalysed by citrate synthase: LW347_06785, LW347_19890.
2) Citrate <=> cis-Aconitate. Citrate <=> cis-Aconitate + H2O (R01325, EC 4.2.1.3). Catalysed by aconitate hydratase: acnA (LW347_11995); aconitate hydratase 2 / 2-methylisocitrate dehydratase: acnB (LW347_18065).
3) cis-Aconitate <=> Isocitrate. Isocitrate <=> cis-Aconitate + H2O (R01900, EC 4.2.1.3). Catalysed by aconitate hydratase: acnA; aconitate hydratase 2 / 2-methylisocitrate dehydratase: acnB.
4) Isocitrate => Glyoxylate. Isocitrate <=> Succinate + Glyoxylate (R00479, EC 4.1.3.1). Catalysed by isocitrate/methylisocitrate lyase: aceA (LW347_19205).
5) Acetyl-CoA + Glyoxylate <=> (S)-Malate. (S)-Malate + CoA <=> Acetyl-CoA + H2O + Glyoxylate (R00472, EC 2.3.3.9). Catalysed by malate synthase: aceB (LW347_19210).
6) (S)-Malate <=> Oxaloacetate. (S)-Malate + NAD+ <=> Oxaloacetate + NADH + H+ (R00342, EC 1.1.1.37). Catalysed by malate dehydrogenase: mdh (LW347_03220).

Further reactions
  Acetyl-CoA => Acetoacetyl-CoA. 2 Acetyl-CoA <=> CoA + Acetoacetyl-CoA (R00238, EC 2.3.1.9). Catalysed by acetyl-CoA C-acetyltransferase: LW347_06405.
  2-Phosphoglycolate => Glycolate. 2-Phosphoglycolate + H2O <=> Glycolate + Orthophosphate (R01334, EC 3.1.3.18). Catalysed by phosphoglycolate phosphatase: LW347_19740, LW347_11385.
  Glycine => L-Serine. 5,10-Methylenetetrahydrofolate + Glycine + H2O <=> Tetrahydrofolate + L-Serine (R00945, EC 2.1.2.1). Catalysed by glycine hydroxymethyltransferase: LW347_15480, LW347_19525.
  Hydroxypyruvate => D-Glycerate. D-Glycerate + NAD+ <=> Hydroxypyruvate + NADH + H+ (R01388, EC 1.1.1.29, 1.1.1.81). Catalysed by glycerate dehydrogenase: LW347_08675; glyoxylate/hydroxypyruvate/2-ketogluconate reductase: ghrB (LW347_21215).
  Hydroxypyruvate => D-Glycerate. D-Glycerate + NADP+ <=> Hydroxypyruvate + NADPH + H+ (R01392, EC 1.1.1.79, 1.1.1.81). Catalysed by glyoxylate/hydroxypyruvate/2-ketogluconate reductase: ghrB.
  Glycine => Ammonia. Glycine + Tetrahydrofolate + NAD+ <=> 5,10-Methylenetetrahydrofolate + Ammonia + CO2 + NADH + H+ (R01221, EC 1.4.1.27). Catalysed by glycine cleavage system P protein (glycine dehydrogenase): gcvP (LW347_03510); dihydrolipoyl dehydrogenase: lpdA (LW347_18110); glycine cleavage system T protein (aminomethyltransferase): gcvT (LW347_03500); glycine cleavage system H protein: gcvH (LW347_03505).
  Glycolaldehyde <=> Glycolate. Glycolaldehyde + NAD+ + H2O <=> Glycolate + NADH + H+ (R01333, EC 1.2.1.21). Catalysed by lactaldehyde dehydrogenase / glycolaldehyde dehydrogenase: aldA (LW347_21015).
  Glycolate <=> Glyoxylate. Glycolate + NADP+ <=> Glyoxylate + NADPH + H+ (R00465, EC 1.1.1.79). Catalysed by glyoxylate/hydroxypyruvate/2-ketogluconate reductase: ghrB.
  Glycolate <=> Glyoxylate. Glycolate + NAD+ <=> Glyoxylate + NADH + H+ (R00717, EC 1.1.1.29). Catalysed by glycerate dehydrogenase: LW347_08675.
  L-Glutamate => L-Glutamine. ATP + L-Glutamate + Ammonia <=> ADP + Orthophosphate + L-Glutamine (R00253, EC 6.3.1.2). Catalysed by glutamine synthetase: glnA (LW347_21450).
  D-Glycerate <=> 2-Hydroxy-3-oxopropanoate. D-Glycerate + NAD+ <=> 2-Hydroxy-3-oxopropanoate + NADH + H+ (R01745, EC 1.1.1.60). Catalysed by 2-hydroxy-3-oxopropionate reductase: garR (LW347_17210).
  D-Glycerate <=> 2-Hydroxy-3-oxopropanoate. D-Glycerate + NADP+ <=> 2-Hydroxy-3-oxopropanoate + NADPH + H+ (R01747, EC 1.1.1.60). Catalysed by 2-hydroxy-3-oxopropionate reductase: garR.
  D-Glycerate => 2-Phospho-D-glycerate. D-Glycerate + ATP <=> 2-Phospho-D-glycerate + ADP (R08572, EC 2.7.1.165). Catalysed by glycerate 2-kinase: LW347_17205, LW347_17590.
  Acetate => Acetyl-CoA. ATP + Acetate + CoA <=> AMP + Diphosphate + Acetyl-CoA (R00235, EC 6.2.1.1). Catalysed by acetyl-CoA synthetase: acs (LW347_03800).
  4-Hydroxy-2-oxoglutarate <=> Pyruvate + Glyoxylate (R00470, EC 4.1.3.42). Catalysed by 2-dehydro-3-deoxyphosphogluconate aldolase / (4S)-4-hydroxy-2-oxoglutarate aldolase: LW347_09610.
  N-Formylderivatives => Formate. 10-Formyltetrahydrofolate + H2O <=> Formate + Tetrahydrofolate (R00944, EC 3.5.1.10). Catalysed by formyltetrahydrofolate deformylase: purU (LW347_10350).

Compounds on the reference map, across all species
Oxygen; CO2; Ammonia; Pyruvate; Acetyl-CoA; L-Glutamate; 2-Oxoglutarate; Hydrogen peroxide; Acetate; Oxaloacetate; Glycine; Succinate; Glyoxylate; Formate; L-Glutamine; L-Serine; Succinyl-CoA; Propanoyl-CoA; Glycerone phosphate; Butanoyl-CoA; (S)-Malate; Citrate; Glycolate; Hydroxypyruvate; 3-Phospho-D-glycerate; Oxalate; D-Glycerate; Glycolaldehyde; Isocitrate; Oxalyl-CoA; Acetoacetyl-CoA; cis-Aconitate; meso-Tartaric acid; 2-Phospho-D-glycerate; (S)-Methylmalonyl-CoA; Formyl-CoA; Crotonoyl-CoA; Pentanoyl-CoA; (R,R)-Tartaric acid; Dihydroxyfumarate; 2-Phosphoglycolate; 4-Hydroxy-2-oxoglutarate; 2-Hydroxy-3-oxopropanoate; D-Ribulose 1,5-bisphosphate; (R)-Methylmalonyl-CoA; Ethylene glycol; Mesaconate; 3-Ethylmalate; 3-Oxalomalate; 3-Propylmalate; Formyl phosphate; 2-Hydroxy-3-oxoadipate; 2-Hydroxy-3-oxosuccinate; trans-2,3-Epoxysuccinate; (R)-3-Hydroxybutanoyl-CoA; L-threo-3-Methylaspartate; L-Malyl-CoA; L-erythro-3-Methylmalyl-CoA; 2-Methylfumaryl-CoA; N-Formylderivatives; (2S)-Ethylmalonyl-CoA; (2S)-Methylsuccinyl-CoA; (2R)-Ethylmalonyl-CoA; D-Ribulose 1-phosphate

Modules complete in this genome
  Glyoxylate cycle (M00012)
  Glycine cleavage system (M00621)

Related pathways
  Glycolysis / Gluconeogenesis; Citrate cycle (TCA cycle); Pentose phosphate pathway; Ascorbate and aldarate metabolism; Fatty acid degradation; Purine metabolism; Alanine, aspartate and glutamate metabolism; Glycine, serine and threonine metabolism; Pyruvate metabolism; Vitamin B6 metabolism; Nitrogen metabolism
